Type IV secretion system in Siccibacter colletis YSD YN2

Genome GCF_025914095.1 (Gammaproteobacteria); 8 of 18 orthologous groups present.

- VirB1, Type IV secretion system lytic transglycosylase VirB1 (COG6031): KFZ77_RS19520 (WP_137486199.1, 244 aa)
- VirB3, Type IV secretion system core protein VirB3 (COG3702): KFZ77_RS19505 (WP_178897587.1, 105 aa)
- VirB4, Type IV secretion system ATPase VirB4 (COG3451): KFZ77_RS19500 (WP_178897586.1, 866 aa)
- VirB6, Type IV secretion/DNA transfer system core protein VirB6, VirB6//TrbL family (COG3704): KFZ77_RS19485 (WP_178897584.1, 349 aa)
- VirB8, Type IV secretion/DNA transfer system core protein VirB8 (COG3736): KFZ77_RS19480 (WP_137486182.1, 232 aa)
- VirB9, Type IV secretion/DNA transfer system protein VirB9/TraO/TrbG/CagX (COG3504): KFZ77_RS19475 (WP_178897582.1, 294 aa)
- VirB10, Type IV secretion/DNA transfer system protein VirB10/TraF (COG2948): KFZ77_RS19470 (WP_137486179.1, 386 aa)
- VirD4, Type IV secretion/DNA transfer system ATPase VirD4/TraG/TraD (COG3505): KFZ77_RS19445 (WP_137486136.1, 509 aa)
Not found in this genome: VirB2 (COG3838), VirB5 (COG6032), VirB7 (COG6033), VirB11 (COG0630), VirD2 (COG3843), VirJ (COG3946), TraF (COG4959), TrbD (COG5268), TrbF (COG3701), TrbL (COG3846)
